AMP biosynthesis via de novo pathway in Fructilactobacillus lindneri DSM 20690 = JCM 11027

Class: Purine metabolism. Proteins placed by automatic annotation (unreviewed entries).

Sub-pathway: AMP from IMP
Step 1 of 2: adenylosuccinate synthase (EC 6.3.4.4). Genes: purA (IV52_GL001041, A0A0R2JVN2)
  IMP + L-aspartate + GTP = N(6)-(1,2-dicarboxyethyl)-AMP + GDP + phosphate + 2 H(+) [RHEA:15753]
Step 2 of 2: adenylosuccinate lyase (EC 4.3.2.2). Genes: IV52_GL000895 (A0A0R2JN75)
  (2S)-2-[5-amino-1-(5-phospho-beta-D-ribosyl)imidazole-4-carboxamido]succinate = 5-amino-1-(5-phospho-beta-D-ribosyl)imidazole-4-carboxamide + fumarate [RHEA:23920]
  N(6)-(1,2-dicarboxyethyl)-AMP = fumarate + AMP [RHEA:16853]
